Organism: Fusarium pseudoanthophilum. Proteins placed by automatic annotation (unreviewed entries).

Sub-pathway: dehydro-D-arabinono-1,4-lactone from D-arabinose
Step 2 of 2: D-arabinono-1,4-lactone oxidase (EC 1.1.3.37). Genes: FPANT_3103 (A0A8H5UUI7)
  D-arabinono-1,4-lactone + O2 = dehydro-D-arabinono-1,4-lactone + H2O2 + H(+) [RHEA:23756]

Not placed at a step:
Other members. Genes: FPANT_9921 (A0A8H5KU22), FPANT_7113 (A0A8H5LAJ8)

Pathway: D-erythroascorbate biosynthesis (cofactor biosynthesis) in Fusarium pseudoanthophilum.
